Organism: Triticum aestivum
Source: MapMan bin assignment (PLAZA 5.0)

Genes assigned to this bin (28):
LOC123110573, LOC123087206, LOC123079813, LOC123121243, LOC123105713, LOC123090753, LOC123062117, LOC123114045, LOC123145517, LOC123119600, LOC123123538, LOC123070842, LOC123044767, LOC123138263, LOC123111701, LOC123052704, LOC123071476, LOC123111858, LOC123070395, LOC123079234, LOC123188539, LOC123095772, LOC123103493, LOC123103649, LOC123102401,
LOC123121426, LOC123062655, LOC123128398

MapMan bin: Solute transport > carrier-mediated transport > APC superfamily > NCS-2 family > solute transporter (NAT)
Identifier: 24.2.3.3.2
Parent bin: Solute transport > carrier-mediated transport > APC superfamily > NCS-2 family
